Organism: Sus scrofa

Receptors in cell-cell communication lists:
1. CXCR4 (C-X-C chemokine receptor type 4): listed by ConnectomeDB2025; inferred from the human pair; PMID 18037996

Ligand: CEL